A KEGG organism pathway
Organism: Galeopterus variegatus (Sunda flying lemur) (Eukaryotes > Animals > Mammals > Dermoptera)
Genes are placed on KEGG's reference pathway by orthology. The organism may not use every step.

Interactions and regulation (reference wiring, genes placed by orthology)
Cholic acid/Chenodeoxycholate/Taurocholate binds NR1H4.
NR1H4 binds RXRA.
NR1H4 induces expression of NR0B2, ABCB11 and 103606439 [ABCC2].
NR0B2 represses expression of 103591747 [CYP7A1], SLCO1A2/103601704 [SLCO1B] and SLC10A1.
NR1H4 induces expression of ABCB4 and the complex of SLC51A + SLC51B.
SCTR activates GNAS/103608866 [GNAS].
GNAS/103608866 [GNAS] activates ADCY1 group (ADCY1, ADCY2, ADCY3, ADCY4, ADCY5, ADCY6, ADCY7, ADCY8, ADCY9, 103583204 [ADCY7]).
ADCY1 group activates 3',5'-Cyclic AMP.
3',5'-Cyclic AMP activates PRKACB/PRKACA.
PRKACB/PRKACA activates CFTR.

Genes
EPHX1 (103600115): epoxide hydrolase 1 [K01253; EC 3.3.2.9]
SLCO1A2 (103601702): solute carrier organic anion transporter family member 1A2 [K03460]
103601704: solute carrier organic anion transporter family member 1B3-like [K05043]
SLC10A1 (103601018): sodium/bile acid cotransporter [K14341]
SLC22A7 (103585741): LOW QUALITY PROTEIN: solute carrier family 22 member 7 [K08204]
103610494: LOW QUALITY PROTEIN: solute carrier family 22 member 1-like [K08198]
HMGCR (103598511): 3-hydroxy-3-methylglutaryl-Coenzyme A reductase [K00021; EC 1.1.1.34]
SCARB1 (103591775): scavenger receptor class B member 1 isoform X1 [K13885]
LDLR (103591348): low-density lipoprotein receptor [K12473]
NCEH1 (103596260): LOW QUALITY PROTEIN: neutral cholesterol ester hydrolase 1 [K14349; EC 3.1.1.-]
103591747: cholesterol 7-alpha-monooxygenase [K00489; EC 1.14.14.23]
NR1H4 (103596083): bile acid receptor isoform X1 [K08537]
RXRA (103591675): retinoic acid receptor RXR-alpha [K08524]
NR0B2 (103602012): nuclear receptor subfamily 0 group B member 2 [K08563]
103609494: UDP-glucuronosyltransferase 1-6-like [K00699; EC 2.4.1.17]
103609495: LOW QUALITY PROTEIN: UDP-glucuronosyltransferase 1-8-like [K00699; EC 2.4.1.17]
103609500: UDP-glucuronosyltransferase 2B15-like [K00699; EC 2.4.1.17]
103610440: UDP-glucuronosyltransferase 2A1-like [K00699; EC 2.4.1.17]
UGT1A6 (103590113): UDP-glucuronosyltransferase 1-6 isoform X1 [K00699; EC 2.4.1.17]
UGT2A3 (103598524): UDP-glucuronosyltransferase 2A3 isoform X1 [K00699; EC 2.4.1.17]
103599869: UDP-glucuronosyltransferase 2B4-like isoform X1 [K00699; EC 2.4.1.17]
103599871: LOW QUALITY PROTEIN: UDP-glucuronosyltransferase 2C1-like [K00699; EC 2.4.1.17]
103599872: UDP-glucuronosyltransferase 2A2 isoform X1 [K00699; EC 2.4.1.17]
103599873: UDP-glucuronosyltransferase 2C1-like [K00699; EC 2.4.1.17]
SULT2A1 (103607526): bile salt sulfotransferase [K11822; EC 2.8.2.14]
SLC27A5 (103595548): bile acyl-CoA synthetase [K08748; EC 6.2.1.7]
103607004: bile acid-CoA:amino acid N-acyltransferase-like [K00659; EC 2.3.1.65, 3.1.2.27, 3.1.2.2]
AQP9 (103597363): aquaporin-9 [K09877]
AQP8 (103587069): aquaporin-8 [K09869]
ABCG5 (103607625): ATP-binding cassette sub-family G member 5 [K05683]
ABCG8 (103607626): ATP-binding cassette sub-family G member 8 [K05684]
ABCB11 (103605503): bile salt export pump isoform X1 [K05664]
103606439: canalicular multispecific organic anion transporter 1-like [K05666]
ABCG2 (103591737): ATP-binding cassette sub-family G member 2 [K05681]
CA2 (103590417): carbonic anhydrase 2 [K18245; EC 4.2.1.1]
SLC4A2 (103585102): anion exchange protein 2 [K13855]
ABCB1 (103604854): multidrug resistance protein 1 [K05658; EC 7.6.2.2]
ABCB4 (103604812): multidrug resistance protein 3 isoform X1 [K05659; EC 7.6.2.2]
SLC9A1 (103601876): sodium/hydrogen exchanger 1 [K05742]
SLC4A5 (103605418): electrogenic sodium bicarbonate cotransporter 4 [K13857]
ABCC3 (103588977): canalicular multispecific organic anion transporter 2 [K05667]
ABCC4 (103592011): multidrug resistance-associated protein 4 [K05673]
SLC51A (103586250): organic solute transporter subunit alpha [K14360]
SLC51B (103586663): organic solute transporter subunit beta [K14361]
103601927: small conductance calcium-activated potassium channel protein 2 [K04943]
ATP1A3 (103586093): sodium/potassium-transporting ATPase subunit alpha-3 isoform X1 [K01539; EC 7.2.2.13]
ATP1A1 (103599429): sodium/potassium-transporting ATPase subunit alpha-1 isoform X1 [K01539; EC 7.2.2.13]
ATP1A4 (103587948): sodium/potassium-transporting ATPase subunit alpha-4 [K01539; EC 7.2.2.13]
ATP1A2 (103587949): sodium/potassium-transporting ATPase subunit alpha-2 isoform X1 [K01539; EC 7.2.2.13]
ATP1B3 (103594380): sodium/potassium-transporting ATPase subunit beta-3 [K01540]
ATP1B1 (103596956): sodium/potassium-transporting ATPase subunit beta-1 [K01540]
ATP1B4 (103604140): protein ATP1B4 [K01540]
ATP1B2 (103591401): sodium/potassium-transporting ATPase subunit beta-2 [K01540]
FXYD2 (103588053): sodium/potassium-transporting ATPase subunit gamma [K01538]
SCTR (103601114): secretin receptor isoform X1 [K04588]
GNAS (103608810): guanine nucleotide-binding protein G(s) subunit alpha isoforms XLas isoform X1 [K04632]
103608866: neuroendocrine secretory protein 55 [K04632]
ADCY1 (103599611): adenylate cyclase type 1 [K08041; EC 4.6.1.1]
ADCY2 (103597918): adenylate cyclase type 2 [K08042; EC 4.6.1.1]
ADCY3 (103588815): adenylate cyclase type 3 [K08043; EC 4.6.1.1]
ADCY4 (103590144): adenylate cyclase type 4 isoform X1 [K08044; EC 4.6.1.1]
ADCY5 (103588664): adenylate cyclase type 5 [K08045; EC 4.6.1.1]
ADCY6 (103588863): adenylate cyclase type 6 [K08046; EC 4.6.1.1]
ADCY7 (103594947): adenylate cyclase type 7 [K08047; EC 4.6.1.1]
103583204: adenylate cyclase type 7-like [K08047; EC 4.6.1.1]
ADCY8 (103591872): adenylate cyclase type 8 [K08048; EC 4.6.1.1]
ADCY9 (103591384): adenylate cyclase type 9 [K08049; EC 4.6.1.1]
PRKACB (103589593): cAMP-dependent protein kinase catalytic subunit beta isoform X1 [K04345; EC 2.7.11.11]
PRKACA (103585135): cAMP-dependent protein kinase catalytic subunit alpha isoform X1 [K04345; EC 2.7.11.11]
CFTR (103597253): cystic fibrosis transmembrane conductance regulator [K05031; EC 5.6.1.6]
SLC4A4 (103596224): electrogenic sodium bicarbonate cotransporter 1 isoform X1 [K13575]
AQP4 (103590428): aquaporin-4 isoform X1 [K09866]
AQP1 (103600626): aquaporin-1 isoform X1 [K09864]
SLC10A2 (103599177): ileal sodium/bile acid cotransporter [K14342]
SLC5A1 (103601505): sodium/glucose cotransporter 1 isoform X1 [K14158]
103608064: sodium/glucose cotransporter 1-like [K14158]
SLC9A3 (103593892): sodium/hydrogen exchanger 3 [K12040]
SLC2A1 (103590819): solute carrier family 2, facilitated glucose transporter member 1 [K07299]

Compounds on the reference map, across all species
H2O; CO2; Acetyl-CoA; 2-Oxoglutarate; D-Glucose; Glutathione; H+; Choline; Cholesterol; Potassium cation; HCO3-; Spermidine; L-Carnitine; Urate; Bilirubin; Folate; 3',5'-Cyclic AMP; Prostaglandin E2; Prostaglandin F2alpha; Cholic acid; Cl-; Cortisol; Spermine; Serotonin; Salicylate; Phospholipid; 3',5'-Cyclic GMP; Sodium cation; Carbonic acid; Aspirin; Ouabain; Etoposide; Thyroxine; Pravastatin; Glycocholate; Methotrexate; Acetylcholine; Leukotriene B4; Leukotriene C4; 6-Mercaptopurine; Triiodothyronine; Chenodeoxycholate; Cholesterol ester; Estrone 3-sulfate; 1-Methylnicotinamide; beta-D-Glucuronoside; Taurolithocholate sulfate; Dopamine; Lithocholic acid; Deoxycholic acid; Dehydroepiandrosterone sulfate; Taurocholate; Microcystin LR; Taurochenodeoxycholate; Glycochenodeoxycholate; Estradiol-17beta 3-glucuronide; Penicillin G; Thromboxane B2; Quinine; Tetracycline; Rifampicin; Acetaminophen; Aciclovir; Cefazolin; Ceftizoxime; Digoxin; Fexofenadine; Fluvastatin; Indinavir; Lamivudine; Metformin; Valacyclovir; Valproic acid; Vinblastine; Zalcitabine; Zidovudine; Ritonavir; Paclitaxel; Tetraethylammonium; 5-FU; Levofloxacin; Cerivastatin; Estradiol-17beta 3-sulfate; Phalloidin; Ochratoxin A; Topotecan; Docetaxel anhydrous; Glucuronosyletoposide; Adefovir; 1-Methyl-4-phenylpyridinium; Sulfobromophthalein; BQ 123; Cephaloridine; Saquinavir mesylate; Cholecystokinin-8; Morphine-6-glucuronide; Morphine-3-glucuronide

This pathway is Bile secretion - Galeopterus variegatus (Sunda flying lemur).
KEGG pathway gvr04976
Class: Organismal Systems > Digestive system

Bile is a vital secretion, essential for digestion and absorption of fats and fat-soluble vitamins in the small intestine. Moreover, bile is an important route of elimination for excess cholesterol and many waste product, bilirubin, drugs and toxic compounds. Bile secretion depends on the function of membrane transport systems in hepatocytes and cholangiocytes and on the structural and functional integrity of the biliary tree. The hepatocytes generate the so-called primary bile in their canaliculi. Cholangiocytes modify the canalicular bile by secretory and reabsorptive processes as bile passes through the bile ducts. The main solutes in bile are bile acids, which stimulate bile secretion osmotically, as well as facilitate the intestinal absorption of dietary lipids by their detergent properties. Bile acids are also important signalling molecules. Through the activation of nuclear receptors, they regulate their own synthesis and transport rates.

Related pathways
Primary bile acid biosynthesis; Endocytosis; Tight junction; Fat digestion and absorption
